Isoquinoline alkaloid biosynthesis in Trypanosoma cruzi (strain CL Brener)
Subsystem of Path2Models BMID000000141095, a genome-scale metabolic model of Trypanosoma cruzi (strain CL Brener). It holds 2 reactions and 11 genes.
The model assigns no subsystems; reactions are grouped by the KEGG pathway of their KEGG reaction, so a group may be only a fragment of its pathway. Arrows are two-way because the pipeline did not curate directions.

- 2-oxoglutarate + L-tyrosine zwitterion <=> 3-(4-hydroxyphenyl)pyruvate + L-glutamate in the intracellular. L-tyrosine:2-oxoglutarate aminotransferase (EC 2.6.1.1, 2.6.1.5, 2.6.1.57, 2.6.1.9), encoded by 508535_50 or 510187_20 or 510187_30 or 510187_40 or 510187_50 or 510187_70 or 510795_10 or 511461_20 or 503679_10 or 503841_70 or 510945_70. KEGG R00734.
- H(+) + H2O + dioxygen + L-tyrosine zwitterion <=> H(+) + NH4(+) + 3-(4-hydroxyphenyl)pyruvate + hydrogen peroxide in the intracellular. L-Tyrosine:oxygen oxidoreductase (deaminating) (EC 1.4.3.2), encoded by 503679_10 or 503841_70 or 508535_50 or 510187_20 or 510187_30 or 510187_40 or 510187_50 or 510187_70 or 510795_10 or 510945_70 or 511461_20. KEGG R00729.

Genes: 508535_50, 510187_20, 510187_30, 510187_40, 510187_50, 510187_70, 510795_10, 511461_20, 503679_10, 503841_70, 510945_70